1076744.3 (emmamglass/ProbioticsAndWomensHealth): Fatty acid biosynthesis
Organism: Allofranklinella schreckenbergeri
40 reactions and 26 genes.
The model file names no subsystems; reactions are grouped by the subsystem or pathway that their identifiers have in BiGG, VMH, KEGG or MetaCyc, so a group may be only a fragment of its pathway.
Identifiers like hyb:Q5W_06045 are KEGG genes, often of other species, which seem to stand in for this genome's matching genes.

1. (3R)-3-Hydroxypalmitoyl-[acyl-carrier-protein]:NADP+ oxidoreductase (rxn31257_c), EC 1.1.1.100, 2.3.1.85, 2.3.1.86
   NADP + R-3-hydroxypalmitoyl-acyl-carrierprotein- + 2 H+ ⇌ NADPH + 3-oxohexadecanoyl-acp  (cytosol)
   Genes: hyb:Q5W_06045 or dwd:DSCW_59070 or afa:UZ73_16160 or nao:Y958_13640 or oto:ADJ79_05090 or simp:C6571_02145 or blag:BLTE_16450 or vpe:Varpa_1655

2. 3-oxoacyl-[acyl-carrier-protein] synthase (rxn31276_c), EC 2.3.1.179, 2.3.1.180, 2.3.1.41
   Myristoyl-ACP + Malonyl-acyl-carrierprotein- ⇌ CO2 + 3-oxohexadecanoyl-acp + ACP  (cytosol)
   Genes: cbab:SMCB_1685

3. FabD (rxn30156_c), EC 2.3.1.39, 2.3.1.85, 2.3.1.86
   H+ + Malonyl-CoA + ACP ⇌ Malonyl-acyl-carrierprotein- + CoA  (cytosol)
   Genes: cke:B5M06_02165

4. 3-oxo-hexanoyl-[acyl-carrier protein] synthase (rxn38482_c), EC 2.3.1.179, 2.3.1.180, 2.3.1.41
   Butyryl-ACP + Malonyl-acyl-carrierprotein- ⇌ CO2 + 3-Oxohexanoyl-[acp] + ACP  (cytosol)
   Genes: cbab:SMCB_1685

5. 3-Hydroxyhexanoyl-[Acyl-Carrier Protein] Reductase (rxn38484_c), EC 1.1.1.100, 2.3.1.85, 2.3.1.86
   D-3-Hydroxyhexanoyl-[acp] + NADP ⇌ 3-Oxohexanoyl-[acp] + NADPH  (cytosol)
   Genes: hyb:Q5W_06045 or dwd:DSCW_59070 or afa:UZ73_16160 or nao:Y958_13640 or oto:ADJ79_05090 or simp:C6571_02145 or blag:BLTE_16450 or vpe:Varpa_1655

6. 3-oxo-decanoyl-[acyl-carrier protein] synthase (rxn38486_c), EC 2.3.1.179, 2.3.1.180, 2.3.1.41
   Octanoyl-ACP + Malonyl-acyl-carrierprotein- ⇌ CO2 + 3-oxodecanoyl-acp + ACP  (cytosol)
   Genes: cbab:SMCB_1685

7. (3R)-3-Hydroxydecanoyl-[acyl-carrier-protein]:NADP+ oxidoreductase (rxn31255_c), EC 1.1.1.100, 2.3.1.85, 2.3.1.86
   (R)-3-Hydroxydecanoyl-[acyl-carrier protein] + NADP ⇌ 3-oxodecanoyl-acp + NADPH + H+  (cytosol)
   Genes: hyb:Q5W_06045 or dwd:DSCW_59070 or afa:UZ73_16160 or nao:Y958_13640 or oto:ADJ79_05090 or simp:C6571_02145 or blag:BLTE_16450 or vpe:Varpa_1655

8. Beta-Ketoacyl-Acp Synthetase (rxn38490_c), EC 2.3.1.179, 2.3.1.180, 2.3.1.41
   Dodecanoyl-ACP + Malonyl-acyl-carrierprotein- ⇌ CO2 + 3-oxotetradecanoyl-acp + ACP  (cytosol)
   Genes: cbab:SMCB_1685

9. 3-Oxo-Meristoyl-[Acyl-Carrier Protein] Reductase (rxn38492_c), EC 1.1.1.100, 2.3.1.85, 2.3.1.86
   HMA + NADP ⇌ 3-oxotetradecanoyl-acp + NADPH  (cytosol)
   Genes: hyb:Q5W_06045 or dwd:DSCW_59070 or afa:UZ73_16160 or nao:Y958_13640 or oto:ADJ79_05090 or simp:C6571_02145 or blag:BLTE_16450 or vpe:Varpa_1655

10. 3-oxo-octanoyl-[acyl-carrier protein] synthase (rxn38485_c), EC 2.3.1.179, 2.3.1.180, 2.3.1.41
   Hexanoyl-ACP + H+ + Malonyl-acyl-carrierprotein- ⇌ CO2 + 3-oxooctanoyl-acp + ACP  (cytosol)
   Genes: cbab:SMCB_1685

11. (3R)-3-Hydroxyoctanoyl-[acyl-carrier-protein]:NADP+ oxidoreductase (rxn31256_c), EC 1.1.1.100, 2.3.1.85, 2.3.1.86
   (R)-3-Hydroxyoctanoyl-[acyl-carrier protein] + NADP ⇌ 3-oxooctanoyl-acp + NADPH + H+  (cytosol)
   Genes: hyb:Q5W_06045 or dwd:DSCW_59070 or afa:UZ73_16160 or nao:Y958_13640 or oto:ADJ79_05090 or simp:C6571_02145 or blag:BLTE_16450 or vpe:Varpa_1655

12. Acetoacetyl-[Acyl-Carrier Protein] Synthase (rxn37965_c), EC 2.3.1.179, 2.3.1.180, 2.3.1.41
   Acetyl-ACP + Malonyl-acyl-carrierprotein- ⇌ CO2 + Acetoacetyl-ACP + ACP  (cytosol)
   Genes: cbab:SMCB_1685

13. (3R)-3-Hydroxybutanoyl-[acyl-carrier protein]:NADP+ oxidoreductase (rxn31254_c), EC 1.1.1.100, 2.3.1.85, 2.3.1.86
   (R)-3-Hydroxybutanoyl-[acyl-carrier protein] + NADP ⇌ Acetoacetyl-ACP + NADPH  (cytosol)
   Genes: hyb:Q5W_06045 or dwd:DSCW_59070 or afa:UZ73_16160 or nao:Y958_13640 or oto:ADJ79_05090 or simp:C6571_02145 or blag:BLTE_16450 or vpe:Varpa_1655

14. 3-oxo-dodecanoyl-[acyl-carrier protein] synthase (rxn38487_c), EC 2.3.1.179, 2.3.1.180, 2.3.1.41
   Decanoyl-ACP + Malonyl-acyl-carrierprotein- ⇌ CO2 + 3-oxododecanoyl-acp + ACP  (cytosol)
   Genes: cbab:SMCB_1685

15. 3-Oxo-Dodecanoyl-[Acyl-Carrier Protein] Reductase (rxn38489_c), EC 1.1.1.100, 2.3.1.85, 2.3.1.86
   D-3-Hydroxydodecanoyl-[acp] + NADP ⇌ 3-oxododecanoyl-acp + NADPH  (cytosol)
   Genes: hyb:Q5W_06045 or dwd:DSCW_59070 or afa:UZ73_16160 or nao:Y958_13640 or oto:ADJ79_05090 or simp:C6571_02145 or blag:BLTE_16450 or vpe:Varpa_1655

16. 3-Oxoacyl-[Acyl-Carrier-Protein] Synthase Homolog (rxn30096_c), EC 2.3.1.-, 2.3.1.179, 2.3.1.41
   hexadecanoyl-acp + H+ + Malonyl-acyl-carrierprotein- ⇌ 3-Oxostearoyl-[acp] + CO2 + ACP  (cytosol)
   Genes: cbab:SMCB_1685

17. Acyl-Coenzyme A Ligase (rxn37337_c), EC 6.2.1.3
   Palmitate + ATP + CoA → PPi + AMP + H+ + Palmitoyl-CoA  (cytosol)
   Genes: bli:BL01325 or cfus:CYFUS_006356 or asoc:CB4_01987 or bgm:CAL15_20670 or bmal:DM55_4795 or cke:B5M06_07300 or hyn:F9K07_28255

18. ACCOACr (rxn38011_c), EC 6.4.1.2
   ATP + Acetyl-CoA + H2CO3 → ADP + Phosphate + H+ + Malonyl-CoA  (cytosol)
   Genes: pfv:Psefu_0580 or nam:NAMH_0051 or acid:CBP33_13725 or rta:Rta_09990 or acra:BSY15_171 or bxe:Bxe_A0532

19. Fatty-Acid Synthase (rxn31323_c), EC 2.3.1.85, 2.3.1.86, 4.2.1.58
   (R)-3-Hydroxyoctanoyl-[acyl-carrier protein] ⇌ (2E)-Octenoyl-[acp] + H2O  (cytosol)
   Genes: ajs:Ajs_2574 or amon:H9L24_18160

20. Enoyl-[Acyl-Carrier-Protein] Reductase (Nadph) (N-C8:0) (rxn34718_c), EC 1.3.1.10, 1.3.1.39, 2.3.1.85
   NADPH + H+ + (2E)-Octenoyl-[acp] ⇌ NADP + Octanoyl-ACP  (cytosol)
   Genes: hpse:HPF_11105

21. Trans Oct-2-Enoyl-[Acp] Reductase (rxn25746_c), EC 1.3.1.9, 2.3.1.86
   NAD + Octanoyl-ACP ⇌ NADH + H+ + (2E)-Octenoyl-[acp]  (cytosol)
   Genes: hpse:HPF_11105

22. Fatty-Acid Synthase (rxn31322_c), EC 2.3.1.85, 2.3.1.86, 4.2.1.58
   D-3-Hydroxyhexanoyl-[acp] ⇌ (2E)-Hexenoyl-[acp] + H2O  (cytosol)
   Genes: ajs:Ajs_2574 or amon:H9L24_18160

23. Enoyl-[Acyl-Carrier-Protein] Reductase (Nadph) (N-C6:0) (rxn34717_c), EC 1.3.1.10, 1.3.1.39, 2.3.1.85
   NADPH + H+ + (2E)-Hexenoyl-[acp] ⇌ NADP + Hexanoyl-ACP  (cytosol)
   Genes: hpse:HPF_11105

24. Trans Hex-2-Enoyl-[Acp]-Reductase (rxn25745_c), EC 1.3.1.9, 2.3.1.86
   NAD + Hexanoyl-ACP ⇌ NADH + H+ + (2E)-Hexenoyl-[acp]  (cytosol)
   Genes: hpse:HPF_11105

25. Fatty-Acid Synthase (rxn31324_c), EC 2.3.1.85, 2.3.1.86, 4.2.1.58
   (R)-3-Hydroxydecanoyl-[acyl-carrier protein] ⇌ (2E)-Decenoyl-[acp] + H2O + H+  (cytosol)
   Genes: ajs:Ajs_2574 or amon:H9L24_18160

26. 2enoyl-acp reductase (c10:0) (rxn31272_c), EC 1.3.1.9, 2.3.1.86
   NAD + Decanoyl-ACP ⇌ NADH + 2 H+ + (2E)-Decenoyl-[acp]  (cytosol)
   Genes: hpse:HPF_11105

27. Enoyl-[Acyl-Carrier-Protein] Reductase (Nadph) (N-C10:0) (rxn34709_c), EC 1.3.1.10, 2.3.1.85
   NADPH + 2 H+ + (2E)-Decenoyl-[acp] ⇌ NADP + Decanoyl-ACP  (cytosol)
   Genes: hpse:HPF_11105

28. decenoyl-[acyl-carrier-protein] delta2-trans-delta3-cis-isomerase (rxn07455_c), EC 5.3.3.14
   (2E)-Decenoyl-[acp] ⇌ cis-3-Decenoyl-[acyl-carrier protein]  (cytosol)
   Genes: amon:H9L24_18160

29. Crotonoyl-[Acyl-Carrier-Protein] Hydratase (rxn31321_c), EC 4.2.1.58
   (R)-3-Hydroxybutanoyl-[acyl-carrier protein] ⇌ But-2-enoyl-[acyl-carrier protein] + H2O  (cytosol)
   Genes: ajs:Ajs_2574 or amon:H9L24_18160

30. 2enoyl-acp reductase (c4:0) (rxn31253_c), EC 1.3.1.9, 2.3.1.86
   NAD + Butyryl-ACP ⇌ NADH + 2 H+ + But-2-enoyl-[acyl-carrier protein]  (cytosol)
   Genes: hpse:HPF_11105

31. Enoyl-[Acyl-Carrier-Protein] Reductase (Nadph) (N-C4:0) (rxn34716_c), EC 1.3.1.10
   NADPH + 2 H+ + But-2-enoyl-[acyl-carrier protein] ⇌ NADP + Butyryl-ACP  (cytosol)
   Genes: hpse:HPF_11105

32. Fatty-Acid Synthase (rxn31325_c), EC 2.3.1.85, 2.3.1.86, 4.2.1.58
   D-3-Hydroxydodecanoyl-[acp] ⇌ (2E)-Dodecenoyl-[acp] + H2O  (cytosol)
   Genes: ajs:Ajs_2574 or amon:H9L24_18160

33. Trans Dodec-2-Enoyl-[Acp] Reductase (rxn25749_c), EC 1.3.1.9, 2.3.1.86
   NAD + Dodecanoyl-ACP ⇌ NADH + 2 H+ + (2E)-Dodecenoyl-[acp]  (cytosol)
   Genes: hpse:HPF_11105

34. Enoyl-[Acyl-Carrier-Protein] Reductase (Nadph) (N-C12:0) (rxn34710_c), EC 1.3.1.10, 1.3.1.39, 2.3.1.85
   NADPH + 2 H+ + (2E)-Dodecenoyl-[acp] ⇌ NADP + Dodecanoyl-ACP  (cytosol)
   Genes: hpse:HPF_11105

35. Fatty-Acid Synthase (rxn31326_c), EC 2.3.1.85, 2.3.1.86, 4.2.1.59
   HMA ⇌ (2E)-Tetradecenoyl-[acp] + H2O  (cytosol)
   Genes: ajs:Ajs_2574 or amon:H9L24_18160

36. C-acyltransferase(decarboxylating, oxoacyl- and enoyl-reducing) (rxn31275_c), EC 1.3.1.9, 2.3.1.86
   NAD + Myristoyl-ACP ⇌ NADH + 2 H+ + (2E)-Tetradecenoyl-[acp]  (cytosol)
   Genes: hpse:HPF_11105

37. C-acyltransferase(decarboxylating, oxoacyl- and enoyl-reducing and (rxn30116_c), EC 1.3.1.10, 2.3.1.85
   NADP + Myristoyl-ACP ⇌ NADPH + 2 H+ + (2E)-Tetradecenoyl-[acp]  (cytosol)
   Genes: hpse:HPF_11105

38. Fatty-Acid Synthase (rxn31327_c), EC 2.3.1.85, 2.3.1.86, 4.2.1.61
   2 H+ + R-3-hydroxypalmitoyl-acyl-carrierprotein- ⇌ (2E)-Hexadecenoyl-[acp] + H2O  (cytosol)
   Genes: ajs:Ajs_2574 or amon:H9L24_18160

39. Hexadecanoyl-[Acyl-Carrier Protein:Malonyl-Coa (rxn31887_c), EC 1.3.1.10, 2.3.1.85
   NADPH + H+ + (2E)-Hexadecenoyl-[acp] ⇌ NADP + hexadecanoyl-acp  (cytosol)
   Genes: hpse:HPF_11105

40. 2enoyl-acp reductase (c16:0) (rxn31277_c), EC 1.3.1.9, 2.3.1.86
   NAD + hexadecanoyl-acp ⇌ NADH + H+ + (2E)-Hexadecenoyl-[acp]  (cytosol)
   Genes: hpse:HPF_11105

Genes: hyb:Q5W_06045, dwd:DSCW_59070, afa:UZ73_16160, nao:Y958_13640, oto:ADJ79_05090, simp:C6571_02145, blag:BLTE_16450, vpe:Varpa_1655, cke:B5M06_02165, bli:BL01325, cfus:CYFUS_006356, asoc:CB4_01987, bgm:CAL15_20670, bmal:DM55_4795, cke:B5M06_07300, hyn:F9K07_28255, pfv:Psefu_0580, nam:NAMH_0051, acid:CBP33_13725, rta:Rta_09990, acra:BSY15_171, bxe:Bxe_A0532, ajs:Ajs_2574, amon:H9L24_18160, cbab:SMCB_1685, hpse:HPF_11105